Pathway: Naphthalene degradation - Rhodobacter xanthinilyticus
KEGG pathway rhp00626
Organism: Rhodobacter xanthinilyticus (Prokaryotes > Bacteria > Alphaproteobacteria > Rhodobacter)
Genes are placed on KEGG's reference pathway by orthology. The organism may not use every step.
Class: Metabolism > Xenobiotics biodegradation and metabolism

Reactions
- 1-Hydroxymethylnaphthalene => 1-Naphthaldehyde. 1-Hydroxymethylnaphthalene + NAD+ <=> 1-Naphthaldehyde + NADH + H+ (R06917, EC 1.1.1.1). Catalysed by S-(hydroxymethyl)glutathione dehydrogenase / alcohol dehydrogenase: LPB142_04985.
- (2-Naphthyl)methanol => 2-Naphthaldehyde. (2-Naphthyl)methanol + NAD+ <=> 2-Naphthaldehyde + NADH + H+ (R06927, EC 1.1.1.1). Catalysed by S-(hydroxymethyl)glutathione dehydrogenase / alcohol dehydrogenase: LPB142_04985.

Compounds on the reference map, across all species
Catechol; Succinyl-CoA; 2,5-Dihydroxybenzoate; Salicylate; Naphthalene; (2-Naphthyl)methanol; 2,3-Dihydroxytoluene; Naphthalene-1,2-diol; 1-Hydroxy-2-naphthoate; cis-1,2-Dihydronaphthalene-1,2-diol; Salicylaldehyde; trans-o-Hydroxybenzylidenepyruvate; 2-Hydroxychromene-2-carboxylate; 4-Methylcatechol; 1-Methylnaphthalene; cis-1,2-Dihydroxy-1,2-dihydro-8-methylnaphthalene; 1,2-Dihydroxy-8-methylnaphthalene; 2-Hydroxy-8-methylchromene-2-carboxylate; 2-Hydroxy-3-methylbenzalpyruvate; 3-Methylsalicylaldehyde; 3-Methylsalicylate; 1-Hydroxymethylnaphthalene; 1-Naphthaldehyde; 1-Naphthoic acid; cis-1,2-Dihydroxy-1,2-dihydro-8-carboxynaphthalene; 1,2-Dihydroxy-8-carboxynaphthalene; 2-Carboxy-2-hydroxy-8-carboxychromene; 2-Hydroxy-3-carboxybenzalpyruvate; 3-Formylsalicylic acid; 2-Hydroxyisophthalic acid; 2-Methylnaphthalene; 2-Naphthaldehyde; 4-Formylsalicylic acid; 2-Naphthoic acid; cis-1,2-Dihydroxy-1,2-dihydro-7-methylnaphthalene; 4-Methylsalicylate; cis-1,2-Dihydroxy-1,2-dihydro-7-hydroxymethylnaphthalene; 1,2-Dihydroxy-7-hydroxymethylnaphthalene; 2-Hydroxy-7-hydroxymethylchromene-2-carboxylate; 2-Hydroxy-4-hydroxymethylbenzalpyruvate; 4-Hydroxymethylsalicylaldehyde; 4-Hydroxymethylsalicylate; 4-Hydroxymethylcatechol; 5,6,7,8-Tetrahydro-2-naphthoic acid; cis-2-Carboxycyclohexyl-acetic acid; Decahydro-2-naphthoic acid; Tetralin; 2-Naphtylmethylsuccinic acid; Naphthyl-2-methyl-succinyl-CoA; Naphthyl-2-methylene-succinyl-CoA; Naphthyl-2-hydroxymethyl-succinyl CoA; Naphthyl-2-oxomethyl-succinyl-CoA; 2-Naphthoyl-CoA; 1,6-Naphthalenedisulfonic acid; 2,6-Naphthalenedisulfonic acid; 1,2-Dihydroxynaphthalene-6-sulfonate; (Z)-4-(2-Hydroxy-5-sulfonatophenyl)-2-oxo-3-butenoate; 5-Sulfosalicylate; 1-Naphthalenesulfonic acid; 2-Naphthalenesulfonic acid

Related pathways
- Tyrosine metabolism; Benzoate degradation
